O-Antigen nucleotide sugar biosynthesis - Shigella flexneri NCTC1 (serotype 2a)
KEGG pathway sft00541
Organism: Shigella flexneri NCTC1 (serotype 2a) (Prokaryotes > Bacteria > Enterobacteria > Shigella)
Projected from a reference pathway through KEGG orthologs, so not all of it need apply to this organism.
Class: Metabolism > Glycan biosynthesis and metabolism

The O-antigen is a repetitive glycan polymer with a repeat unit of two to six sugar residues, and comprises the outermost and immunogenic domain of the lipopolysaccharide (map00540). Most of the sugar residues are derived from nucleotide sugars and the genes for their biosynthesis seem to be well conserved among Gram-negative bacterial species. They include UDP-sugars synthesized from Glc-1P via UDP-Glc or from GlcNAc-1P via UDP-GlcNAc, GDP-sugars synthesized from Fru-6P via GDP-Man, and dTDP-sugars and CDP-sugars synthesized from Glc-1P via dTDP-Glc and CDP-Glc, respectively. CMP-sugars are also synthesized from UDP-GlcNAc. The O-antigen nucleotide sugar biosynthesis genes often form gene clusters with glycosyltransferase genes and other processing genes such as for translocation and polymerization.

[dTDP-L-Rha biosynthesis, Glc-1P => dTDP-L-Rha (module M00793, complete in this genome)]
(1) D-Glucose 1-phosphate => dTDP-glucose. dTTP + D-Glucose 1-phosphate <=> Diphosphate + dTDP-glucose (R02328, EC 2.7.7.24). Catalysed by glucose-1-phosphate thymidylyltransferase: rfbA1 (NCTC1_02310), rfbA (NCTC1_04175).
(2) dTDP-glucose => dTDP-4-oxo-6-deoxy-D-glucose. dTDP-glucose <=> dTDP-4-oxo-6-deoxy-D-glucose + H2O (R06513, EC 4.2.1.46). Catalysed by dTDP-glucose 4,6-dehydratase: rfbB2 (NCTC1_02312), rffG (NCTC1_04174).
(3) dTDP-4-oxo-6-deoxy-D-glucose <=> dTDP-4-dehydro-beta-L-rhamnose (R06514, EC 5.1.3.13). Catalysed by dTDP-4-dehydrorhamnose 3,5-epimerase: rfbC (NCTC1_02309).
(4) dTDP-4-dehydro-beta-L-rhamnose => dTDP-L-rhamnose. dTDP-L-rhamnose + NADP+ <=> dTDP-4-dehydro-beta-L-rhamnose + NADPH + H+ (R02777, EC 1.1.1.133). Catalysed by dTDP-4-dehydrorhamnose reductase: rfbD (NCTC1_02311).

[dTDP-D-Fuc4NAc biosynthesis, Glc-1P => dTDP-D-Fuc4NAc (module M01025, complete in this genome)]
(1) D-Glucose 1-phosphate => dTDP-glucose. Reaction R02328 (rfbA1, rfbA), as in step 1 of module M00793.
(2) dTDP-glucose => dTDP-4-oxo-6-deoxy-D-glucose. Reaction R06513 (rfbB2, rffG), as in step 2 of module M00793.
(3) dTDP-4-oxo-6-deoxy-D-glucose => dTDP-4-amino-4,6-dideoxy-D-galactose. dTDP-4-amino-4,6-dideoxy-D-galactose + 2-Oxoglutarate <=> dTDP-4-oxo-6-deoxy-D-glucose + L-Glutamate (R04438, EC 2.6.1.59). Catalysed by dTDP-4-amino-4,6-dideoxygalactose transaminase: wecE (NCTC1_04177).
(4) dTDP-4-amino-4,6-dideoxy-D-galactose => dTDP-4-acetamido-4,6-dideoxy-alpha-D-galactose. Acetyl-CoA + dTDP-4-amino-4,6-dideoxy-D-galactose <=> CoA + dTDP-4-acetamido-4,6-dideoxy-alpha-D-galactose (R10142, EC 2.3.1.210). Catalysed by dTDP-4-amino-4,6-dideoxy-D-galactose acyltransferase: rffC (NCTC1_04176).

[GDP-L-Fuc biosynthesis, GDP-Man => GDP-L-Fuc (module M01016, complete in this genome)]
(1) GDP-mannose => GDP-4-dehydro-6-deoxy-D-mannose. GDP-mannose <=> GDP-4-dehydro-6-deoxy-D-mannose + H2O (R00888, EC 4.2.1.47). Catalysed by GDPmannose 4,6-dehydratase: gmd (NCTC1_02325).
(2) GDP-4-dehydro-6-deoxy-D-mannose => GDP-L-fucose. GDP-L-fucose + NADP+ <=> GDP-4-dehydro-6-deoxy-D-mannose + NADPH + H+ (R05692, EC 1.1.1.271). Catalysed by GDP-L-fucose synthase: fcl (NCTC1_02324).

[UDP-ManNAcA biosynthesis, UDP-GlcNAc => UDP-ManNAcA (module M01014, complete in this genome)]
(1) UDP-N-acetyl-alpha-D-glucosamine <=> UDP-N-acetyl-D-mannosamine (R00420, EC 5.1.3.14). Catalysed by UDP-N-acetylglucosamine 2-epimerase (non-hydrolysing): wecB (NCTC1_04172).
(2) UDP-N-acetyl-D-mannosamine => UDP-N-acetyl-D-mannosaminouronate. UDP-N-acetyl-D-mannosamine + 2 NAD+ + H2O <=> UDP-N-acetyl-D-mannosaminouronate + 2 NADH + 2 H+ (R03317, EC 1.1.1.336). Catalysed by UDP-N-acetyl-D-mannosaminuronic acid dehydrogenase: wecC (NCTC1_04173).

[Further reactions]
  UDP-glucose => UDP-glucuronate. UDP-glucose + H2O + 2 NAD+ <=> UDP-glucuronate + 2 NADH + 2 H+ (R00286, EC 1.1.1.22). Catalysed by UDPglucose 6-dehydrogenase: ugd_2 (NCTC1_02298).
  D-Mannose 1-phosphate <=> GDP-mannose. GTP + D-Mannose 1-phosphate <=> Diphosphate + GDP-mannose (R00885, EC 2.7.7.13). Catalysed by mannose-1-phosphate guanylyltransferase: cpsB (NCTC1_02321).
  D-Glucose 1-phosphate <=> UDP-glucose. UTP + D-Glucose 1-phosphate <=> Diphosphate + UDP-glucose (R00289, EC 2.7.7.9). Catalysed by UTP--glucose-1-phosphate uridylyltransferase: galF (NCTC1_02314), galU (NCTC1_01306).
  N-Acetyl-alpha-D-glucosamine 1-phosphate => UDP-N-acetyl-alpha-D-glucosamine. UTP + N-Acetyl-alpha-D-glucosamine 1-phosphate <=> Diphosphate + UDP-N-acetyl-alpha-D-glucosamine (R00416, EC 2.7.7.23). Catalysed by bifunctional UDP-N-acetylglucosamine pyrophosphorylase / glucosamine-1-phosphate N-acetyltransferase: glmU (NCTC1_04113).

[Other genes on the map]
  galE (NCTC1_00574): UDP-galactose-4-epimerase,UDP-glucose 4-epimerase,UDP-galactose-4-epimerase,Uncharacterized conserved protein,UDP-glucose 4-epimerase,NAD dependent epimerase/dehydratase family [K01784; EC 5.1.3.2]
  manA (NCTC1_01773): mannose-6-phosphate isomerase,Mannose-6-phosphate isomerase,mannose-6-phosphate isomerase,mannose-6-phosphate isomerase, class I,Phosphomannose isomerase type I [K01809; EC 5.3.1.8]
  cpsG (NCTC1_02320): phosphomannomutase, Phosphomannomutase/phosphoglucomutase,phosphomannomutase CpsG,phosphoglucosamine mutase,Phosphoglucomutase/phosphomannomutase, alpha/beta/alpha domain I [K01840; EC 5.4.2.8]

[Compounds on the reference map, across all species]
UDP-glucose; UDP-N-acetyl-alpha-D-glucosamine; UDP-alpha-D-galactose; D-Fructose 6-phosphate; GDP-mannose; D-Glucose 1-phosphate; CMP-N-acetylneuraminate; UDP-glucuronate; UDP-N-acetyl-D-galactosamine; N-Acetylneuraminate; D-Mannose 6-phosphate; GDP-L-fucose; CDP-glucose; UDP-D-galacturonate; D-Mannose 1-phosphate; N-Acetyl-D-mannosamine; dTDP-4-dehydro-beta-L-rhamnose; dTDP-glucose; UDP-N-acetyl-D-mannosamine; CDP-4-dehydro-6-deoxy-D-glucose; GDP-4-dehydro-6-deoxy-D-mannose; CDP-abequose; UDP-L-iduronate; GDP-6-deoxy-D-talose; GDP-6-deoxy-D-mannose; dTDP-6-deoxy-beta-L-talose; dTDP-L-rhamnose; CDP-3,6-dideoxy-D-glucose; CDP-3,6-dideoxy-D-mannose; UDP-alpha-D-galactofuranose; dTDP-4-amino-4,6-dideoxy-D-glucose; CDP-4-dehydro-3,6-dideoxy-D-glucose; dTDP-4-amino-4,6-dideoxy-D-galactose; N-Acetyl-alpha-D-glucosamine 1-phosphate; UDP-N-acetyl-2-amino-2-deoxy-D-glucuronate; UDP-2-acetamido-4-dehydro-2,6-dideoxyglucose; UDP-2-acetamido-4-amino-2,4,6-trideoxy-alpha-D-glucose; dTDP-4-acetamido-4,6-dideoxy-D-glucose; UDP-N-acetyl-D-mannosaminouronate; dTDP-D-fucose; dTDP-4-oxo-6-deoxy-D-glucose; dTDP-3-oxo-6-deoxy-D-glucose; dTDP-3-amino-3,6-dideoxy-D-glucose; UDP-N-acetyl-D-galactosaminuronic acid; CDP-4-dehydro-3,6-dideoxy-D-glucose epimer; CDP-ascarylose; UDP-2,3-diacetamido-2,3-dideoxy-alpha-D-glucuronate; UDP-2,3-diacetamido-2,3-dideoxy-alpha-D-mannuronate; UDP-2-acetamido-2,6-dideoxy-beta-L-arabino-hexos-4-ulose; dTDP-3-amino-3,6-dideoxy-alpha-D-galactopyranose; dTDP-3-dehydro-6-deoxy-alpha-D-galactopyranose; UDP-4-amino-4,6-dideoxy-N-acetyl-beta-L-altrosamine; UDP-2,4-bis(acetamido)-2,4,6-trideoxy-beta-L-altropyranose; 2,4-Bis(acetamido)-2,4,6-trideoxy-beta-L-altropyranose; Pseudaminic acid; CMP-pseudaminic acid; dTDP-3-acetamido-3,6-dideoxy-alpha-D-galactopyranose; UDP-2-acetamido-3-amino-2,3-dideoxy-alpha-D-glucuronate; UDP-2-acetamido-2-deoxy-alpha-D-ribo-hex-3-uluronate; dTDP-4-acetamido-4,6-dideoxy-alpha-D-galactose; GDP-4-dehydro-3,6-dideoxy-alpha-D-mannose; GDP-beta-L-colitose; GDP-4-amino-4,6-dideoxy-alpha-D-mannose; GDP-4-acetamido-4,6-dideoxy-alpha-D-mannose; dTDP-alpha-D-fucofuranose; UDP-2-acetamido-2,6-dideoxy-beta-L-talose; UDP-2-acetamido-2,6-dideoxy-beta-L-lyxo-4-hexulose; UDP-N-acetyl-beta-L-fucosamine; UDP-2-acetamido-2-deoxy-alpha-D-galacturonamide; UDP-2,3-dideoxy-2-acetamido-3-acetamidino-alpha-D-mannuronic acid; UDP-2-acetamido-4-(D-alanylamino)-2,4,6-trideoxy-alpha-D-glucopyranose; UDP-2-acetamido-4-(D-alanylamino)-2,4,6-trideoxy-alpha-D-mannopyranose; 2-Acetamido-4-(D-alanylamino)-2,4,6-trideoxy-D-mannopyranose; 5-N-Acetyl-7-N-(D-alanyl)-legionaminic acid; CMP-5-N-acetyl-7-N-(D-alanyl)-legionaminic acid; UDP-2,4-diacetamido-2,4,6-trideoxy-beta-L-idose; UDP-2,4-diacetamido-2,4,6-trideoxy-beta-L-gulose; 2,4-Diacetamido-2,4,6-trideoxy-beta-L-gulose; 5,7-Diacetamido-3,5,7,9-tetradeoxy-L-glycero-D-galacto-non-2-ulosonic acid; CMP-5,7-diacetamido-3,5,7,9-tetradeoxy-L-glycero-D-galacto-non-2-ulosonic acid; dTDP-3-acetamido-3,6-dideoxy-alpha-D-glucose; UDP-2-acetamido-2,6-dideoxy-beta-L-mannose; UDP-2-acetamido-2,6-dideoxy-beta-L-glucose; UDP-2-acetamido-2,6-dideoxy-alpha-D-galactose; UDP-2-acetamido-2,6-dideoxy-alpha-D-glucose; UDP-2,6-dideoxy-2-acetamidino-beta-L-galactose; UDP-4-amino-4,6-dideoxy-N-acetyl-beta-L-idosamine; GDP-N-formyl-alpha-D-perosamine; UDP-2-acetamido-4-amino-2,4,6-trideoxy-D-galactose; UDP-2-acetamido-2-deoxy-L-altruronic acid

[Modules complete in this genome]
  CMP-KDO biosynthesis, ribulose-5P => CMP-KDO (M00063)
  ADP-LDmanHep biosynthesis, sedoheptulose-7P => ADP-LDmanHep (M00064)
  Und-P-alpha-L-Ara4N biosynthesis, UDP-Glc => UDP-L-Ara4FN => Und-P-alpha-L-Ara4N (M00761)
  dTDP-L-Rha biosynthesis, Glc-1P => dTDP-L-Rha (M00793)
  GDP-L-Fuc biosynthesis, GDP-Man => GDP-L-Fuc (M01016)
  UDP-ManNAcA biosynthesis, UDP-GlcNAc => UDP-ManNAcA (M01014)
  dTDP-D-Fuc4NAc biosynthesis, Glc-1P => dTDP-D-Fuc4NAc (M01025)

[Related pathways]
  Amino sugar and nucleotide sugar metabolism
